# Listeria monocytogenes C1-387

Carbohydrate-active enzymes of this genome, by CAZy family (locus or protein name [GenBank protein]).
Taxonomy ID: 1639
Lineage: cellular organisms; Bacteria; Bacillati; Bacillota; Bacilli; Caryophanales; Listeriaceae; Listeria
Glycoside Hydrolases (GH) in 52 proteins; GlycosylTransferases (GT) in 20 proteins; Carbohydrate Esterases (CE) in 3 proteins; Auxiliary Activitys (AA) in 1 proteins; Carbohydrate-Binding Modules (CBM) in 10 proteins

GH1
  M642_12165 [AGR02483.1]
  M642_00235 [AGR00483.1]
  M642_01325 [AGR00645.1]
  M642_02250 [AGR00799.1]
  M642_14525 [AGR02830.1]
  M642_14190 [AGR02790.1]
  M642_12645 [AGR02568.1]
  M642_14275 [AGR02798.1]
  M642_13985 [AGR02755.1]
  M642_12115 [AGR02473.1]
  M642_14040 [AGR02762.1]
GH3
  M642_12210 [AGR02490.1]
  M642_06715 [AGR01548.1]
GH4
  M642_00045 [AGR00446.1]
  M642_15215 [AGR02939.1]
GH13
  M642_11970 [AGR02448.1]
  M642_13505 [AGR02685.1]
  M642_13960 [AGR03329.1]
  M642_12465 [AGR02537.1]
  M642_13955 [AGR02751.1]
  M642_01945 [AGR00746.1]
  M642_04205 [AGR01099.1]
GH18
  M642_07505 [AGR01696.1]
GH18+CBM5
  M642_13135 [AGR02628.1]
GH23
  M642_01220 [AGR00627.1]
GH31
  M642_13495 [AGR02683.1]
  M642_13500 [AGR02684.1]
GH31+CBM35
  M642_10420 [AGR02175.1]
GH31+CBM35+CBM35+CBM61
  M642_10410 [AGR02173.1]
GH38
  M642_08165 [AGR01819.1]
  M642_08160 [AGR01818.1]
  M642_14805 [AGR02877.1]
  M642_11965 [AGR03253.1]
  M642_14670 [AGR02854.1]
GH65
  M642_12430 [AGR02530.1]
  M642_08705 [AGR01917.1]
GH73
  M642_03680 [AGR01041.1]
  M642_11220 [AGR02315.1]
  M642_09140 [AGR01995.1]
  M642_03055 [AGR00945.1]
  M642_03675 [AGR01040.1]
GH73+CBM50+CBM50+CBM50+CBM50
  M642_11740 (MurA) [AGR02408.1]
GH76
  M642_01470 [AGR03009.1]
GH94
  M642_06710 [AGR01547.1]
GH125
  M642_01450 [AGR00663.1]
  M642_08155 [AGR01817.1]
GH126
  M642_07660 [AGR01725.1]
GH130
  M642_01955 [AGR00748.1]
GH140
  M642_02850 [AGR03037.1]
GH170
  M642_06660 [AGR01540.1]
GHnc
  M642_04055 [AGR03100.1]
GT2
  M642_00010 [AGR00439.1]
  M642_15055 [AGR03382.1]
  M642_02325 [AGR03028.1]
  M642_10965 [AGR02276.1]
  M642_01075 [AGR00598.1]
  M642_03075 [AGR03043.1]
  M642_03130 [AGR03050.1]
  M642_03125 [AGR03049.1]
GT4
  M642_10990 [AGR02281.1]
  M642_10985 [AGR02280.1]
GT26
  M642_10815 [AGR02247.1]
GT28
  M642_08265 [AGR01837.1]
GT51
  M642_07555 [AGR01704.1]
  M642_09270 [AGR02020.1]
GT108
  M642_01950 [AGR00747.1]
GT119
  M642_03030 [AGR00940.1]
  M642_11715 [AGR02405.1]
  M642_10325 [AGR02157.1]
  M642_10330 [AGR02158.1]
  M642_11710 [AGR02404.1]
CE4
  M642_14735 [AGR02866.1]
CE9
  M642_02440 [AGR00834.1]
  M642_08640 [AGR01907.1]
AA10+CBM5+CBM5
  M642_10545 [AGR02196.1]
CBM34+GH13
  M642_08730 [AGR01922.1]
CBM50
  M642_02040 [AGR00763.1]
CBM50+CBM50
  M642_10820 [AGR02248.1]
  M642_00275 [AGR00491.1]